Organism: Homo sapiens

Components:
- METTL18 (Histidine protein methyltransferase 1 homolog, UniProt O95568)
- GTF2E1 (General transcription factor IIE subunit 1, UniProt P29083)
- FCGRT (IgG receptor FcRn large subunit p51, UniProt P55899)
- RWDD4 (RWD domain-containing protein 4, UniProt Q6NW29)

hu.MAP: huMAP3_06621.1
Evidence: machine learning method evidence used in automatic assertion (ECO:0008004)

Complex: Predicted complex FCGRT-GTF2E1-METTL18-RWDD4
Complex Portal accession: CPX-16573